Riboflavin biosynthesis in Glycine soja

Class: Cofactor biosynthesis. Proteins placed by automatic annotation (unreviewed entries).

Sub-pathway: 5-amino-6-(D-ribitylamino)uracil from GTP
Step 1 of 4: GTP cyclohydrolase II (EC 3.5.4.25). Genes: D0Y65_035686 (A0A0B2P1E3), D0Y65_019843 (A0A0B2SHW5), D0Y65_039923 (A0A445GP44), D0Y65_040061 (A0A445GPQ6), D0Y65_032522 (A0A445IDK9), D0Y65_020448 (A0A445JE41), D0Y65_020867 (A0A445JG66), D0Y65_012595 (A0A445KPV1)
  GTP + 4 H2O = 2,5-diamino-6-hydroxy-4-(5-phosphoribosylamino)-pyrimidine + formate + 2 phosphate + 3 H(+) [RHEA:23704]
Step 3 of 4. Genes: D0Y65_049352 (A0A445FX03), D0Y65_025207 (A0A445J5S0)
  2,5-diamino-6-hydroxy-4-(5-phosphoribosylamino)-pyrimidine + H2O = 2,5,6-triamino-4-hydroxypyrimidine + D-ribose 5-phosphate [RHEA:23436]
  5-amino-6-(5-phospho-D-ribosylamino)uracil + H2O = 5,6-diaminouracil + D-ribose 5-phosphate [RHEA:55020]

Sub-pathway: riboflavin from 2-hydroxy-3-oxobutyl phosphate and 5-amino-6-(D-ribitylamino)uracil
Step 1 of 2: 6,7-dimethyl-8-ribityllumazine synthase (EC 2.5.1.78). Genes: D0Y65_020002 (A0A445JBT9), D0Y65_012186 (A0A445KND7)
  (2S)-2-hydroxy-3-oxobutyl phosphate + 5-amino-6-(D-ribitylamino)uracil = 6,7-dimethyl-8-(1-D-ribityl)lumazine + phosphate + 2 H2O + H(+) [RHEA:26152]

Not placed at a step:
Other members. Genes: D0Y65_017150 (A0A0B2R538), D0Y65_049352 (A0A445FWK6), D0Y65_025207 (A0A445J5U5), D0Y65_012596 (A0A445KPR8), D0Y65_005728 (A0A445L5T9)
